GMP biosynthesis in Terrisporobacter othiniensis

Class: Purine metabolism. Proteins placed by automatic annotation (unreviewed entries).

Sub-pathway: GMP from XMP (L-Gln route)
Step 1 of 1: GMP synthase (glutamine-hydrolyzing) (EC 6.3.5.2). Genes: guaA (QX51_18470, A0A0B3VFJ2)
  XMP + L-glutamine + ATP + H2O = GMP + L-glutamate + AMP + diphosphate + 2 H(+) [RHEA:11680]
